Organism: Hydrogenovibrio crunogenus. Proteins placed by automatic annotation (unreviewed entries).

Sub-pathway: spermidine from putrescine
Step 1 of 1: spermidine synthase (EC 2.5.1.16). Genes: speE_1 (GHNINEIG_00283, A0A4P7NXM1)
  S-adenosyl 3-(methylsulfanyl)propylamine + putrescine = S-methyl-5'-thioadenosine + spermidine + H(+) [RHEA:12721]

Pathway: spermidine biosynthesis (amine and polyamine biosynthesis) in Hydrogenovibrio crunogenus.
